A KEGG organism pathway
Organism: Burkholderia ubonensis (Prokaryotes > Bacteria > Betaproteobacteria > Burkholderia)
Projected from a reference pathway through KEGG orthologs, so not all of it need apply to this organism.

[Reactions]
Naphthalene => cis-1,2-Dihydronaphthalene-1,2-diol. Naphthalene + Oxygen + NADH + H+ <=> cis-1,2-Dihydronaphthalene-1,2-diol + NAD+ (R02968, EC 1.14.12.12). Catalysed by naphthalene 1,2-dioxygenase ferredoxin component: ndoA (BW23_5817).
Salicylate => 2,5-Dihydroxybenzoate. Salicylate + NADH + Oxygen + H+ <=> 2,5-Dihydroxybenzoate + NAD+ + H2O (R07709, EC 1.14.13.172). Catalysed by naphthalene 1,2-dioxygenase ferredoxin component: ndoA; salicylate 5-hydroxylase large subunit: BW23_5815; salicylate 5-hydroxylase small subunit: BW23_5816.
Salicylate => 2,5-Dihydroxybenzoate. Salicylate + NADPH + Oxygen + H+ <=> 2,5-Dihydroxybenzoate + NADP+ + H2O (R07710, EC 1.14.13.172). Catalysed by naphthalene 1,2-dioxygenase ferredoxin component: ndoA; salicylate 5-hydroxylase large subunit: BW23_5815; salicylate 5-hydroxylase small subunit: BW23_5816.
1-Methylnaphthalene => cis-1,2-Dihydroxy-1,2-dihydro-8-methylnaphthalene. 1-Methylnaphthalene + Oxygen + NADH + H+ <=> cis-1,2-Dihydroxy-1,2-dihydro-8-methylnaphthalene + NAD+ (R06909, EC 1.14.12.12). Catalysed by naphthalene 1,2-dioxygenase ferredoxin component: ndoA.
1-Hydroxymethylnaphthalene => 1-Naphthaldehyde. 1-Hydroxymethylnaphthalene + NAD+ <=> 1-Naphthaldehyde + NADH + H+ (R06917, EC 1.1.1.1). Catalysed by S-(hydroxymethyl)glutathione dehydrogenase / alcohol dehydrogenase: BW23_2290; alcohol dehydrogenase, propanol-preferring: adhA (BW23_5205), BW23_6087.
(2-Naphthyl)methanol => 2-Naphthaldehyde. (2-Naphthyl)methanol + NAD+ <=> 2-Naphthaldehyde + NADH + H+ (R06927, EC 1.1.1.1). Catalysed by S-(hydroxymethyl)glutathione dehydrogenase / alcohol dehydrogenase: BW23_2290; alcohol dehydrogenase, propanol-preferring: adhA, BW23_6087.
(2-Naphthyl)methanol => cis-1,2-Dihydroxy-1,2-dihydro-7-hydroxymethylnaphthalene. (2-Naphthyl)methanol + Oxygen + NADH + H+ <=> cis-1,2-Dihydroxy-1,2-dihydro-7-hydroxymethylnaphthalene + NAD+ (R06930, EC 1.14.12.12). Catalysed by naphthalene 1,2-dioxygenase ferredoxin component: ndoA.
2-Methylnaphthalene => cis-1,2-Dihydroxy-1,2-dihydro-7-methylnaphthalene. 2-Methylnaphthalene + Oxygen + NADH + H+ <=> cis-1,2-Dihydroxy-1,2-dihydro-7-methylnaphthalene + NAD+ (R06937, EC 1.14.12.12). Catalysed by naphthalene 1,2-dioxygenase ferredoxin component: ndoA.

[Compounds on the reference map, across all species]
Catechol; Succinyl-CoA; 2,5-Dihydroxybenzoate; Salicylate; Naphthalene; (2-Naphthyl)methanol; 2,3-Dihydroxytoluene; Naphthalene-1,2-diol; 1-Hydroxy-2-naphthoate; cis-1,2-Dihydronaphthalene-1,2-diol; Salicylaldehyde; trans-o-Hydroxybenzylidenepyruvate; 2-Hydroxychromene-2-carboxylate; 4-Methylcatechol; 1-Methylnaphthalene; cis-1,2-Dihydroxy-1,2-dihydro-8-methylnaphthalene; 1,2-Dihydroxy-8-methylnaphthalene; 2-Hydroxy-8-methylchromene-2-carboxylate; 2-Hydroxy-3-methylbenzalpyruvate; 3-Methylsalicylaldehyde; 3-Methylsalicylate; 1-Hydroxymethylnaphthalene; 1-Naphthaldehyde; 1-Naphthoic acid; cis-1,2-Dihydroxy-1,2-dihydro-8-carboxynaphthalene; 1,2-Dihydroxy-8-carboxynaphthalene; 2-Carboxy-2-hydroxy-8-carboxychromene; 2-Hydroxy-3-carboxybenzalpyruvate; 3-Formylsalicylic acid; 2-Hydroxyisophthalic acid; 2-Methylnaphthalene; 2-Naphthaldehyde; 4-Formylsalicylic acid; 2-Naphthoic acid; cis-1,2-Dihydroxy-1,2-dihydro-7-methylnaphthalene; 4-Methylsalicylate; cis-1,2-Dihydroxy-1,2-dihydro-7-hydroxymethylnaphthalene; 1,2-Dihydroxy-7-hydroxymethylnaphthalene; 2-Hydroxy-7-hydroxymethylchromene-2-carboxylate; 2-Hydroxy-4-hydroxymethylbenzalpyruvate; 4-Hydroxymethylsalicylaldehyde; 4-Hydroxymethylsalicylate; 4-Hydroxymethylcatechol; 5,6,7,8-Tetrahydro-2-naphthoic acid; cis-2-Carboxycyclohexyl-acetic acid; Decahydro-2-naphthoic acid; Tetralin; 2-Naphtylmethylsuccinic acid; Naphthyl-2-methyl-succinyl-CoA; Naphthyl-2-methylene-succinyl-CoA; Naphthyl-2-hydroxymethyl-succinyl CoA; Naphthyl-2-oxomethyl-succinyl-CoA; 2-Naphthoyl-CoA; 1,6-Naphthalenedisulfonic acid; 2,6-Naphthalenedisulfonic acid; 1,2-Dihydroxynaphthalene-6-sulfonate; (Z)-4-(2-Hydroxy-5-sulfonatophenyl)-2-oxo-3-butenoate; 5-Sulfosalicylate; 1-Naphthalenesulfonic acid; 2-Naphthalenesulfonic acid

Name of this pathway: Naphthalene degradation - Burkholderia ubonensis
KEGG pathway bub00626
Class: Metabolism > Xenobiotics biodegradation and metabolism

[Related pathways]
Tyrosine metabolism; Benzoate degradation; Xylene degradation
